Organism: Oryza alta
Source: MapMan bin assignment (PLAZA 5.0)

Nucleoporin (5):
GWHGAZTO055178, GWHGAZTO065759, GWHGAZTO013847, GWHGAZTO002773, GWHGAZTO065761

Nucleoporin (2):
GWHGAZTO006050, GWHGAZTO058353

Nucleoporin (6):
GWHGAZTO076740, GWHGAZTO026852, GWHGAZTO076739, GWHGAZTO098118, GWHGAZTO051708, GWHGAZTO076741

Nucleoporin (2):
GWHGAZTO043284, GWHGAZTO090810

Nucleoporin (4):
GWHGAZTO035764, GWHGAZTO040745, GWHGAZTO053715, GWHGAZTO084697

MapMan bin: Protein translocation > nucleus > nucleocytoplasmic transport > nuclear pore complex (NPC) > central subcomplex
Identifier: 23.5.1.1.6
Parent bin: Protein translocation > nucleus > nucleocytoplasmic transport > nuclear pore complex (NPC)
Child terms with annotated genes: Protein translocation > nucleus > nucleocytoplasmic transport > nuclear pore complex (NPC) > central subcomplex > nucleoporin (NUP98) (5); Protein translocation > nucleus > nucleocytoplasmic transport > nuclear pore complex (NPC) > central subcomplex > nucleoporin (NUP62) (2); Protein translocation > nucleus > nucleocytoplasmic transport > nuclear pore complex (NPC) > central subcomplex > nucleoporin (NUP58) (6); Protein translocation > nucleus > nucleocytoplasmic transport > nuclear pore complex (NPC) > central subcomplex > nucleoporin (NUP54) (2); Protein translocation > nucleus > nucleocytoplasmic transport > nuclear pore complex (NPC) > central subcomplex > nucleoporin (NUP35) (4)
